Tetrahydrofolate interconversion in Achromobacter dolens

Class: One-carbon metabolism. Proteins placed by automatic annotation (unreviewed entries).

Member: glycine hydroxymethyltransferase (EC 2.1.2.1). Genes: glyA (LMG26841_04670, A0A6S7EDT2)
  (6R)-5,10-methylene-5,6,7,8-tetrahydrofolate + glycine + H2O = (6S)-5,6,7,8-tetrahydrofolate + L-serine [RHEA:15481]
Member: methylenetetrahydrofolate reductase (NADH) (EC 1.5.1.54); methylenetetrahydrofolate reductase [NAD(P)H] (EC 1.5.1.20). Genes: metF (LMG26841_05254, A0A6S7EKC2)
  (6S)-5-methyl-5,6,7,8-tetrahydrofolate + NAD(+) = (6R)-5,10-methylene-5,6,7,8-tetrahydrofolate + NADH + H(+) [RHEA:19821]
Member: methylenetetrahydrofolate dehydrogenase (NADP(+)) (EC 1.5.1.5); methenyltetrahydrofolate cyclohydrolase (EC 3.5.4.9). Genes: folD (LMG26841_02730, A0A6S7CVL2)
  (6R)-5,10-methylene-5,6,7,8-tetrahydrofolate + NADP(+) = (6R)-5,10-methenyltetrahydrofolate + NADPH [RHEA:22812]
  (6R)-5,10-methenyltetrahydrofolate + H2O = (6R)-10-formyltetrahydrofolate + H(+) [RHEA:23700]
Other members. Genes: LMG26841_02111 (A0A6S7CMF0)
